Organism: Loktanella salsilacus. Proteins placed by automatic annotation (unreviewed entries).

Sub-pathway: L-tryptophan from chorismate
Step 1 of 5: anthranilate synthase (EC 4.1.3.27). Genes: trpE (SAMN04488004_10130, A0A1I4BN57)
  chorismate + L-glutamine = anthranilate + pyruvate + L-glutamate + H(+) [RHEA:21732]
Step 2 of 5: anthranilate phosphoribosyltransferase (EC 2.4.2.18). Genes: trpD (SAMN04488004_10135, A0A1I4BLR4)
  N-(5-phospho-beta-D-ribosyl)anthranilate + diphosphate = 5-phospho-alpha-D-ribose 1-diphosphate + anthranilate [RHEA:11768]
Step 3 of 5: phosphoribosylanthranilate isomerase (EC 5.3.1.24). Genes: trpF (SAMN04488004_10739, A0A1I4EQG4)
  N-(5-phospho-beta-D-ribosyl)anthranilate = 1-(2-carboxyphenylamino)-1-deoxy-D-ribulose 5-phosphate [RHEA:21540]
Step 4 of 5: indole-3-glycerol-phosphate synthase (EC 4.1.1.48). Genes: trpC (SAMN04488004_10137, A0A1I4BLM9)
  1-(2-carboxyphenylamino)-1-deoxy-D-ribulose 5-phosphate + H(+) = (1S,2R)-1-C-(indol-3-yl)glycerol 3-phosphate + CO2 + H2O [RHEA:23476]
Step 5 of 5: tryptophan synthase (EC 4.2.1.20). Genes: trpB (SAMN04488004_10740, A0A1I4EMJ7), trpA (SAMN04488004_1213, A0A1I4HZT4)
  (1S,2R)-1-C-(indol-3-yl)glycerol 3-phosphate + L-serine = D-glyceraldehyde 3-phosphate + L-tryptophan + H2O [RHEA:10532]

Pathway: L-tryptophan biosynthesis (amino-acid biosynthesis) in Loktanella salsilacus.
